RNA biosynthesis > RNA polymerase II-dependent transcription > transcription co-activation > TAF module shared with SAGA/TFIId complexes > component TAF12
Tarenaya hassleriana, MapMan bin assignment (PLAZA 5.0)

Identifier: 15.3.4.1.5
Parent bin: RNA biosynthesis > RNA polymerase II-dependent transcription > transcription co-activation > TAF module shared with SAGA/TFIId complexes

Genes assigned to this bin (3):
- THA.LOC104808053
- THA.LOC104813958
- THA.LOC104816386
